Pyridoxal phosphate biosynthesis in Marisediminicola antarctica ZS314

Genome GCF_009930795.1 (Actinomycetota); 4 of 8 orthologous groups present.

- dxs, Deoxyxylulose-5-phosphate synthase (COG1154; EC 2.2.1.7): BHD05_RS10130 (WP_161886324.1, 651 aa)
- pdxH, Pyridoxine/pyridoxamine 5'-phosphate oxidase (COG0259; EC 1.4.3.5): BHD05_RS00675 (WP_161884728.1, 218 aa), BHD05_RS08290 (WP_161886011.1, 218 aa)
- SNZ1, Pyridoxal 5'-phosphate synthase subunit PdxS (COG0214; EC 4.3.3.6): BHD05_RS10280 (WP_161886344.1, 300 aa)
- SNZ2, Pyridoxal 5'-phosphate synthase subunit PdxT (glutamine amidotransferase) (COG0311; EC 4.3.3.6): BHD05_RS10285 (WP_161886345.1, 211 aa)
Not found in this genome: PdxB (COG1052), pdxA (COG1995), pdxJ (COG0854), pdxK (COG2240)
